Pentose phosphate pathway in Buchnera aphidicola (Stegophylla sp.)

Class: Carbohydrate degradation. Proteins placed by automatic annotation (unreviewed entries).

Sub-pathway: D-ribose 5-phosphate from D-ribulose 5-phosphate (non-oxidative stage)
Step 1 of 1: ribose-5-phosphate isomerase (EC 5.3.1.6). Genes: rpiA (D9V79_01270, A0A4D6YJ13)
  aldehydo-D-ribose 5-phosphate = D-ribulose 5-phosphate [RHEA:14657]

Sub-pathway: D-glyceraldehyde 3-phosphate and beta-D-fructose 6-phosphate from D-ribose 5-phosphate and D-xylulose 5-phosphate (non-oxidative stage)
Step 2 of 3: transaldolase (EC 2.2.1.2). Genes: tal (D9V79_00290, A0A4D6YAY4)
  D-sedoheptulose 7-phosphate + D-glyceraldehyde 3-phosphate = D-erythrose 4-phosphate + beta-D-fructose 6-phosphate [RHEA:17053]

Sub-pathway: D-ribulose 5-phosphate from D-glucose 6-phosphate (oxidative stage)
Step 1 of 3: glucose-6-phosphate dehydrogenase (NADP(+)) (EC 1.1.1.49); glucose-6-phosphate dehydrogenase [NAD(P)(+)] (EC 1.1.1.363). Genes: zwf (D9V79_01015, A0A4D6YL65)
  D-glucose 6-phosphate + NADP(+) = 6-phospho-D-glucono-1,5-lactone + NADPH + H(+) [RHEA:15841]
Step 3 of 3: phosphogluconate dehydrogenase (NADP(+)-dependent, decarboxylating) (EC 1.1.1.44). Genes: gnd (D9V79_00360, A0A4D6YMK5)
  6-phospho-D-gluconate + NADP(+) = D-ribulose 5-phosphate + CO2 + NADPH [RHEA:10116]
